Organism: Novosphingobium taihuense. Proteins placed by automatic annotation (unreviewed entries).

Member: cytochrome-c oxidase (EC 7.1.1.9). Genes: GGR37_001477 (A0A7W7ETA8), GGR37_000671 (A0A7W7EUK7)
  4 Fe(II)-[cytochrome c] + O2 + 8 H(+)(in) = 4 Fe(III)-[cytochrome c] + 2 H2O + 4 H(+)(out) [RHEA:11436]
Other members. Genes: GGR37_000674 (A0A7W7A8K8)

Pathway: oxidative phosphorylation (energy metabolism) in Novosphingobium taihuense.
